EMBL GEMs Jejuia pallidilutea JCM 19301: Cysteine Metabolism
Organism: Jejuia pallidilutea JCM 19301
12 reactions and 17 genes.
The model file names no subsystems; reactions are grouped by the subsystem or pathway that their identifiers have in BiGG, VMH, KEGG or MetaCyc, so a group may be only a fragment of its pathway.

1. Alanyl aminopeptidase (cys-gly), EC 3.4.13.18
   Cys-Gly + H2O → L-Cysteine + Glycine  (cytosol)
   Genes: WP_042243988.1 or WP_042246633.1

2. Cysteine Desulfhydrase, EC 4.4.1.8
   L-Cysteine + H2O → Hydrogen sulfide + Ammonium + Pyruvate  (cytosol)
   Genes: WP_042241701.1 or WP_081956271.1

3. Cysteine synthase, EC 2.5.1.65
   O-Acetyl-L-serine + Hydrogen sulfide → Acetate + L-Cysteine + H+  (cytosol)
   Genes: WP_042241725.1

4. Cysteine desulfurase
   L-Cysteine → L-Alanine + Sulfur  (cytosol)
   Genes: WP_042243988.1

5. Cysteine transaminase, EC 2.6.1.3
   2-Oxoglutarate + L-Cysteine ⇌ L-Glutamate + Mercaptopyruvate  (cytosol)
   Genes: WP_042241748.1

6. Sulfate adenyltransferase, EC 2.7.7.4
   ATP + GTP + H2O + Sulfate → Adenosine 5'-phosphosulfate + GDP + Phosphate + Diphosphate  (cytosol)
   Genes: WP_042246435.1 or (WP_042241711.1 and WP_042241714.1)

7. Adenylyl-sulfate kinase, EC 2.7.1.25
   Adenosine 5'-phosphosulfate + ATP → ADP + H+ + 3'-Phosphoadenylyl sulfate  (cytosol)
   Genes: WP_042244268.1 or (WP_042241711.1 and WP_042241714.1)

8. Phosphoadenylyl-sulfate reductase (thioredoxin), EC 1.8.4.8
   3'-Phosphoadenylyl sulfate + Reduced thioredoxin → 2 H+ + Adenosine 3',5'-bisphosphate + Sulfite + Oxidized thioredoxin  (cytosol)
   Genes: WP_042241708.1 or WP_042242814.1 or (WP_042241708.1 and WP_042241815.1) or (WP_042241708.1 and WP_042242814.1)

9. 3',5'-bisphosphate nucleotidase, EC 3.1.3.7
   H2O + Adenosine 3',5'-bisphosphate → AMP + Phosphate  (cytosol)
   Genes: WP_042240599.1 or WP_042246827.1

10. Serine O-acetyltransferase, EC 2.3.1.30
   Acetyl-CoA + L-Serine ⇌ O-Acetyl-L-serine + Coenzyme A  (cytosol)
   Genes: WP_042242190.1 or WP_042243422.1

11. O-acetyl-L-serine sulfhydrylase, EC 2.5.1.47
   O-Acetyl-L-serine + Thiosulfate → Acetate + S-Sulfo-L-cysteine  (cytosol)
   Genes: WP_042241725.1

12. S-sulfo-L-cysteine sulfite lyase
   2 Reduced glutathione + S-Sulfo-L-cysteine → L-Cysteine + Oxidized glutathione + H+ + Sulfite  (cytosol)

Genes: WP_042244268.1, WP_042241711.1, WP_042241714.1, WP_042243988.1, WP_042246633.1, WP_042240599.1, WP_042246827.1, WP_042241701.1, WP_081956271.1, WP_042241725.1, WP_042241748.1, WP_042241708.1, WP_042242814.1, WP_042241815.1, WP_042246435.1, WP_042242190.1, WP_042243422.1